# Ethylbenzene degradation - Cycloclasticus sp. P1
KEGG pathway cyq00642
Organism: Cycloclasticus sp. P1 (Prokaryotes > Bacteria > other Gammaproteobacteria > Cycloclasticus)
Projected from a reference pathway through KEGG orthologs, so not all of it need apply to this organism.
Class: Metabolism > Xenobiotics biodegradation and metabolism

[Reactions]
* Ethylbenzene => Styrene. Ethylbenzene <=> Styrene + 2 H+ (R05424, EC 1.14.12.12). Catalysed by naphthalene 1,2-dioxygenase subunit alpha: Q91_2226.
* Ethylbenzene => (S)-1-Phenylethanol. Ethylbenzene + Oxygen + NADH + H+ <=> (S)-1-Phenylethanol + NAD+ + H2O (R05425, EC 1.14.12.12). Catalysed by naphthalene 1,2-dioxygenase subunit alpha: Q91_2226.
* Acetophenone => 2-Hydroxyacetophenone. 2 Acetophenone + Oxygen <=> 2 2-Hydroxyacetophenone (R05427, EC 1.14.12.12). Catalysed by naphthalene 1,2-dioxygenase subunit alpha: Q91_2226.
* Benzoylacetyl-CoA => Acetyl-CoA + Benzoyl-CoA. Benzoylacetyl-CoA + CoA <=> Benzoyl-CoA + Acetyl-CoA (R05506, EC 2.3.1.16). Catalysed by acetyl-CoA acyltransferase: Q91_1205, Q91_0697.
* (S)-1-Phenylethanol => Acetophenone. (S)-1-Phenylethanol + Oxygen + NADH + H+ <=> Acetophenone + NAD+ + 2 H2O (R05426, EC 1.14.12.12). Catalysed by naphthalene 1,2-dioxygenase subunit alpha: Q91_2226.
* Ethylbenzene => cis-1,2-Dihydro-3-ethylcatechol. Ethylbenzene + Oxygen + NADH + H+ <=> cis-1,2-Dihydro-3-ethylcatechol + NAD+ (R05440, EC 1.14.12.-). Catalysed by ethylbenzene dioxygenase subunit alpha: Q91_2244, Q91_0934, Q91_2174, etbAa2 (Q91_0763), Q91_0870; ethylbenzene dioxygenase subunit beta: Q91_2173, Q91_2243, Q91_0933, Q91_2057, Q91_0762, hcaF (Q91_0977); ethylbenzene dioxygenase ferredoxin component: Q91_2219.
* 3-Ethylcatechol => 2-Hydroxy-6-oxo-octa-2,4-dienoate. 3-Ethylcatechol + Oxygen <=> 2-Hydroxy-6-oxo-octa-2,4-dienoate + H+ (R05416, EC 1.13.11.-). Catalysed by 2,3-dihydroxyethylbenzene 1,2-dioxygenase: Q91_0932.
